A KEGG organism pathway
Organism: Actinobacillus lignieresii (Prokaryotes > Bacteria > other Gammaproteobacteria > Actinobacillus)
Genes are placed on KEGG's reference pathway by orthology. The organism may not use every step.

Reaction sequence 1
Step 1: Acetyl-[acyl-carrier protein] + Malonyl-[acyl-carrier protein] => Acetoacetyl-[acp]. Acetyl-[acyl-carrier protein] + Malonyl-[acyl-carrier protein] <=> Acetoacetyl-[acp] + CO2 + Acyl-carrier protein (R04355, EC 2.3.1.41). Catalysed by 3-oxoacyl-[acyl-carrier-protein] synthase I: fabB (NCTC10568_00238).
Step 2: Acetoacetyl-[acp] <=> (3R)-3-Hydroxybutanoyl-[acyl-carrier protein]. (3R)-3-Hydroxybutanoyl-[acyl-carrier protein] + NADP+ <=> Acetoacetyl-[acp] + NADPH + H+ (R04533, EC 1.1.1.100). Catalysed by 3-oxoacyl-[acyl-carrier protein] reductase: fabG_2 (NCTC10568_02388).
Step 3: (3R)-3-Hydroxybutanoyl-[acyl-carrier protein] <=> But-2-enoyl-[acyl-carrier protein]. (3R)-3-Hydroxybutanoyl-[acyl-carrier protein] <=> But-2-enoyl-[acyl-carrier protein] + H2O (R04428, EC 4.2.1.59). Catalysed by 3-hydroxyacyl-[acyl-carrier protein] dehydratase / trans-2-decenoyl-[acyl-carrier protein] isomerase: fabA (NCTC10568_02292); 3-hydroxyacyl-[acyl-carrier-protein] dehydratase: fabZ (NCTC10568_01111).
Step 4: But-2-enoyl-[acyl-carrier protein] <=> Butyryl-[acp]. Butyryl-[acp] + NAD+ <=> But-2-enoyl-[acyl-carrier protein] + NADH + H+ (R04429, EC 1.3.1.9). Catalysed by enoyl-[acyl-carrier protein] reductase I: fabI (NCTC10568_00677); enoyl-[acyl-carrier protein] reductase II: NCTC10568_00565. Alternatively: Butyryl-[acp] + NADP+ <=> But-2-enoyl-[acyl-carrier protein] + NADPH + H+ (R04430, EC 1.3.1.10). Catalysed by enoyl-[acyl-carrier protein] reductase I: fabI.
Step 5: Butyryl-[acp] + Malonyl-[acyl-carrier protein] => 3-Oxohexanoyl-[acp]. Butyryl-[acp] + Malonyl-[acyl-carrier protein] <=> 3-Oxohexanoyl-[acp] + CO2 + Acyl-carrier protein (R04952, EC 2.3.1.41). Catalysed by 3-oxoacyl-[acyl-carrier-protein] synthase I: fabB.
Step 6: 3-Oxohexanoyl-[acp] <=> (3R)-3-Hydroxyhexanoyl-[acyl-carrier protein]. (3R)-3-Hydroxyhexanoyl-[acyl-carrier protein] + NADP+ <=> 3-Oxohexanoyl-[acp] + NADPH + H+ (R04953, EC 1.1.1.100). Catalysed by 3-oxoacyl-[acyl-carrier protein] reductase: fabG_2.
Step 7: (3R)-3-Hydroxyhexanoyl-[acyl-carrier protein] <=> trans-Hex-2-enoyl-[acp]. (3R)-3-Hydroxyhexanoyl-[acyl-carrier protein] <=> trans-Hex-2-enoyl-[acp] + H2O (R04954, EC 4.2.1.59). Catalysed by 3-hydroxyacyl-[acyl-carrier protein] dehydratase / trans-2-decenoyl-[acyl-carrier protein] isomerase: fabA; 3-hydroxyacyl-[acyl-carrier-protein] dehydratase: fabZ.
Step 8: trans-Hex-2-enoyl-[acp] <=> Hexanoyl-[acp]. Hexanoyl-[acp] + NAD+ <=> trans-Hex-2-enoyl-[acp] + NADH + H+ (R04955, EC 1.3.1.9). Catalysed by enoyl-[acyl-carrier protein] reductase I: fabI; enoyl-[acyl-carrier protein] reductase II: NCTC10568_00565. Alternatively: Hexanoyl-[acp] + NADP+ <=> trans-Hex-2-enoyl-[acp] + NADPH + H+ (R04956, EC 1.3.1.10). Catalysed by enoyl-[acyl-carrier protein] reductase I: fabI.
Step 9: Hexanoyl-[acp] + Malonyl-[acyl-carrier protein] => 3-Oxooctanoyl-[acp]. Hexanoyl-[acp] + Malonyl-[acyl-carrier protein] <=> 3-Oxooctanoyl-[acp] + CO2 + Acyl-carrier protein (R04957, EC 2.3.1.41). Catalysed by 3-oxoacyl-[acyl-carrier-protein] synthase I: fabB.
Step 10: 3-Oxooctanoyl-[acp] <=> (3R)-3-Hydroxyoctanoyl-[acyl-carrier protein]. (3R)-3-Hydroxyoctanoyl-[acyl-carrier protein] + NADP+ <=> 3-Oxooctanoyl-[acp] + NADPH + H+ (R04536, EC 1.1.1.100). Catalysed by 3-oxoacyl-[acyl-carrier protein] reductase: fabG_2.
Step 11: (3R)-3-Hydroxyoctanoyl-[acyl-carrier protein] <=> trans-Oct-2-enoyl-[acp]. (3R)-3-Hydroxyoctanoyl-[acyl-carrier protein] <=> trans-Oct-2-enoyl-[acp] + H2O (R04537, EC 4.2.1.59). Catalysed by 3-hydroxyacyl-[acyl-carrier protein] dehydratase / trans-2-decenoyl-[acyl-carrier protein] isomerase: fabA; 3-hydroxyacyl-[acyl-carrier-protein] dehydratase: fabZ.
Step 12: trans-Oct-2-enoyl-[acp] <=> Octanoyl-[acp]. Octanoyl-[acp] + NAD+ <=> trans-Oct-2-enoyl-[acp] + NADH + H+ (R04958, EC 1.3.1.9). Catalysed by enoyl-[acyl-carrier protein] reductase I: fabI; enoyl-[acyl-carrier protein] reductase II: NCTC10568_00565. Alternatively: Octanoyl-[acp] + NADP+ <=> trans-Oct-2-enoyl-[acp] + NADPH + H+ (R04959, EC 1.3.1.10). Catalysed by enoyl-[acyl-carrier protein] reductase I: fabI.
Step 13: Octanoyl-[acp] + Malonyl-[acyl-carrier protein] => 3-Oxodecanoyl-[acp]. Octanoyl-[acp] + Malonyl-[acyl-carrier protein] <=> 3-Oxodecanoyl-[acp] + CO2 + Acyl-carrier protein (R04960, EC 2.3.1.41). Catalysed by 3-oxoacyl-[acyl-carrier-protein] synthase I: fabB.
Step 14: 3-Oxodecanoyl-[acp] <=> (3R)-3-Hydroxydecanoyl-[acyl-carrier protein]. (3R)-3-Hydroxydecanoyl-[acyl-carrier protein] + NADP+ <=> 3-Oxodecanoyl-[acp] + NADPH (R04534, EC 1.1.1.100). Catalysed by 3-oxoacyl-[acyl-carrier protein] reductase: fabG_2.
Step 15: (3R)-3-Hydroxydecanoyl-[acyl-carrier protein] <=> trans-Dec-2-enoyl-[acp]. (3R)-3-Hydroxydecanoyl-[acyl-carrier protein] <=> trans-Dec-2-enoyl-[acp] + H2O (R04535, EC 4.2.1.59). Catalysed by 3-hydroxyacyl-[acyl-carrier protein] dehydratase / trans-2-decenoyl-[acyl-carrier protein] isomerase: fabA; 3-hydroxyacyl-[acyl-carrier-protein] dehydratase: fabZ.
Step 16: trans-Dec-2-enoyl-[acp] <=> Decanoyl-[acp]. Decanoyl-[acp] + NAD+ <=> trans-Dec-2-enoyl-[acp] + NADH + H+ (R04961, EC 1.3.1.9). Catalysed by enoyl-[acyl-carrier protein] reductase I: fabI; enoyl-[acyl-carrier protein] reductase II: NCTC10568_00565. Alternatively: Decanoyl-[acp] + NADP+ <=> trans-Dec-2-enoyl-[acp] + NADPH + H+ (R04962, EC 1.3.1.10). Catalysed by enoyl-[acyl-carrier protein] reductase I: fabI.
Step 17: Decanoyl-[acp] + Malonyl-[acyl-carrier protein] => 3-Oxododecanoyl-[acp]. Decanoyl-[acp] + Malonyl-[acyl-carrier protein] <=> 3-Oxododecanoyl-[acp] + CO2 + Acyl-carrier protein (R04963, EC 2.3.1.41). Catalysed by 3-oxoacyl-[acyl-carrier-protein] synthase I: fabB.
Step 18: 3-Oxododecanoyl-[acp] <=> (3R)-3-Hydroxydodecanoyl-[acyl-carrier protein]. (3R)-3-Hydroxydodecanoyl-[acyl-carrier protein] + NADP+ <=> 3-Oxododecanoyl-[acp] + NADPH + H+ (R04964, EC 1.1.1.100). Catalysed by 3-oxoacyl-[acyl-carrier protein] reductase: fabG_2.
Step 19: (3R)-3-Hydroxydodecanoyl-[acyl-carrier protein] <=> trans-Dodec-2-enoyl-[acp]. (3R)-3-Hydroxydodecanoyl-[acyl-carrier protein] <=> trans-Dodec-2-enoyl-[acp] + H2O (R04965, EC 4.2.1.59). Catalysed by 3-hydroxyacyl-[acyl-carrier protein] dehydratase / trans-2-decenoyl-[acyl-carrier protein] isomerase: fabA; 3-hydroxyacyl-[acyl-carrier-protein] dehydratase: fabZ.
Step 20: trans-Dodec-2-enoyl-[acp] <=> Dodecanoyl-[acyl-carrier protein]. Dodecanoyl-[acyl-carrier protein] + NAD+ <=> trans-Dodec-2-enoyl-[acp] + NADH + H+ (R04724, EC 1.3.1.9). Catalysed by enoyl-[acyl-carrier protein] reductase I: fabI; enoyl-[acyl-carrier protein] reductase II: NCTC10568_00565. Alternatively: Dodecanoyl-[acyl-carrier protein] + NADP+ <=> trans-Dodec-2-enoyl-[acp] + NADPH + H+ (R04725, EC 1.3.1.10). Catalysed by enoyl-[acyl-carrier protein] reductase I: fabI.
Step 21: Dodecanoyl-[acyl-carrier protein] + Malonyl-[acyl-carrier protein] => 3-Oxotetradecanoyl-[acp]. Dodecanoyl-[acyl-carrier protein] + Malonyl-[acyl-carrier protein] <=> 3-Oxotetradecanoyl-[acp] + CO2 + Acyl-carrier protein (R04726, EC 2.3.1.41). Catalysed by 3-oxoacyl-[acyl-carrier-protein] synthase I: fabB.
Step 22: 3-Oxotetradecanoyl-[acp] <=> (3R)-3-Hydroxytetradecanoyl-[acyl-carrier protein]. (3R)-3-Hydroxytetradecanoyl-[acyl-carrier protein] + NADP+ <=> 3-Oxotetradecanoyl-[acp] + NADPH + H+ (R04566, EC 1.1.1.100). Catalysed by 3-oxoacyl-[acyl-carrier protein] reductase: fabG_2.
Step 23: (3R)-3-Hydroxytetradecanoyl-[acyl-carrier protein] <=> trans-Tetradec-2-enoyl-[acp]. (3R)-3-Hydroxytetradecanoyl-[acyl-carrier protein] <=> trans-Tetradec-2-enoyl-[acp] + H2O (R04568, EC 4.2.1.59). Catalysed by 3-hydroxyacyl-[acyl-carrier protein] dehydratase / trans-2-decenoyl-[acyl-carrier protein] isomerase: fabA; 3-hydroxyacyl-[acyl-carrier-protein] dehydratase: fabZ.
Step 24: trans-Tetradec-2-enoyl-[acp] <=> Tetradecanoyl-[acp]. Tetradecanoyl-[acp] + NAD+ <=> trans-Tetradec-2-enoyl-[acp] + NADH + H+ (R04966, EC 1.3.1.9). Catalysed by enoyl-[acyl-carrier protein] reductase I: fabI; enoyl-[acyl-carrier protein] reductase II: NCTC10568_00565. Alternatively: Tetradecanoyl-[acp] + NADP+ <=> trans-Tetradec-2-enoyl-[acp] + NADPH + H+ (R04967, EC 1.3.1.10). Catalysed by enoyl-[acyl-carrier protein] reductase I: fabI.
Step 25: Tetradecanoyl-[acp] + Malonyl-[acyl-carrier protein] => 3-Oxohexadecanoyl-[acp]. Tetradecanoyl-[acp] + Malonyl-[acyl-carrier protein] <=> 3-Oxohexadecanoyl-[acp] + CO2 + Acyl-carrier protein (R04968, EC 2.3.1.41). Catalysed by 3-oxoacyl-[acyl-carrier-protein] synthase I: fabB.
Step 26: 3-Oxohexadecanoyl-[acp] <=> (3R)-3-Hydroxypalmitoyl-[acyl-carrier protein]. (3R)-3-Hydroxypalmitoyl-[acyl-carrier protein] + NADP+ <=> 3-Oxohexadecanoyl-[acp] + NADPH + H+ (R04543, EC 1.1.1.100). Catalysed by 3-oxoacyl-[acyl-carrier protein] reductase: fabG_2.
Step 27: (3R)-3-Hydroxypalmitoyl-[acyl-carrier protein] <=> trans-Hexadec-2-enoyl-[acp]. (3R)-3-Hydroxypalmitoyl-[acyl-carrier protein] <=> trans-Hexadec-2-enoyl-[acp] + H2O (R04544, EC 4.2.1.59). Catalysed by 3-hydroxyacyl-[acyl-carrier protein] dehydratase / trans-2-decenoyl-[acyl-carrier protein] isomerase: fabA; 3-hydroxyacyl-[acyl-carrier-protein] dehydratase: fabZ.
Step 28: trans-Hexadec-2-enoyl-[acp] <=> Hexadecanoyl-[acp]. Hexadecanoyl-[acp] + NAD+ <=> trans-Hexadec-2-enoyl-[acp] + NADH + H+ (R04969, EC 1.3.1.9). Catalysed by enoyl-[acyl-carrier protein] reductase I: fabI; enoyl-[acyl-carrier protein] reductase II: NCTC10568_00565. Alternatively: Hexadecanoyl-[acp] + NADP+ <=> trans-Hexadec-2-enoyl-[acp] + NADPH + H+ (R04970, EC 1.3.1.10). Catalysed by enoyl-[acyl-carrier protein] reductase I: fabI.

Reaction sequence 2 (genes listed for only part of it)
Step 1: Acetyl-CoA <=> Malonyl-CoA. ATP + Acetyl-CoA + HCO3- <=> ADP + Orthophosphate + Malonyl-CoA (R00742, EC 6.4.1.2). Catalysed by acetyl-CoA carboxylase, biotin carboxylase subunit: accC (NCTC10568_02262); acetyl-CoA carboxylase carboxyl transferase subunit alpha: accA (NCTC10568_01846); acetyl-CoA carboxylase carboxyl transferase subunit beta: accD (NCTC10568_00824); acetyl-CoA carboxylase biotin carboxyl carrier protein: accB (NCTC10568_02261).
Step 2: Malonyl-CoA => Malonyl-[acyl-carrier protein]. Malonyl-CoA + Acyl-carrier protein <=> CoA + Malonyl-[acyl-carrier protein] (R01626, EC 2.3.1.39). Catalysed by [acyl-carrier-protein] S-malonyltransferase: fabD (NCTC10568_02389).
Step 3: From the substrate of step 1: Acetyl-CoA => Acetyl-[acyl-carrier protein]. Reaction R01624. No gene is listed for this step.
Step 4: Acetyl-[acyl-carrier protein] + Malonyl-[acyl-carrier protein] => Acetoacetyl-[acp]. Reaction R04355 (fabB), as in step 1 of reaction sequence 1.
  Alternative to steps 3-4: Acetyl-CoA + Malonyl-[acyl-carrier protein] => Acetoacetyl-[acp]. Acetyl-CoA + Malonyl-[acyl-carrier protein] <=> Acetoacetyl-[acp] + CoA + CO2 (R10707, EC 2.3.1.180). Catalysed by 3-oxoacyl-[acyl-carrier-protein] synthase III: fabH (NCTC10568_01719).

Further reactions
  Hexadecanoic acid => Palmitoyl-CoA. ATP + Hexadecanoic acid + CoA <=> AMP + Palmitoyl-CoA + Diphosphate (R01280, EC 6.2.1.3). Catalysed by long-chain-fatty-acid---CoA ligase: lcfA (NCTC10568_01122), fAA1 (NCTC10568_01811).
  Acyl-[acyl-carrier protein] + Malonyl-[acyl-carrier protein] => 3-Oxoacyl-[acyl-carrier protein]. Acyl-[acyl-carrier protein] + Malonyl-[acyl-carrier protein] <=> 3-Oxoacyl-[acyl-carrier protein] + CO2 + Acyl-carrier protein (R02768, EC 2.3.1.41). Catalysed by 3-oxoacyl-[acyl-carrier-protein] synthase I: fabB.
  3-Oxoacyl-[acyl-carrier protein] <=> (3R)-3-Hydroxyacyl-[acyl-carrier protein]. (3R)-3-Hydroxyacyl-[acyl-carrier protein] + NADP+ <=> 3-Oxoacyl-[acyl-carrier protein] + NADPH + H+ (R02767, EC 1.1.1.100). Catalysed by 3-oxoacyl-[acyl-carrier protein] reductase: fabG_2.
  (3R)-3-Hydroxyacyl-[acyl-carrier protein] <=> trans-2,3-Dehydroacyl-[acyl-carrier protein]. (3R)-3-Hydroxyacyl-[acyl-carrier protein] <=> trans-2,3-Dehydroacyl-[acyl-carrier protein] + H2O (R10208, EC 4.2.1.59). Catalysed by 3-hydroxyacyl-[acyl-carrier protein] dehydratase / trans-2-decenoyl-[acyl-carrier protein] isomerase: fabA; 3-hydroxyacyl-[acyl-carrier-protein] dehydratase: fabZ.
  trans-2,3-Dehydroacyl-[acyl-carrier protein] <=> Acyl-[acyl-carrier protein]. Acyl-[acyl-carrier protein] + NAD+ <=> trans-2,3-Dehydroacyl-[acyl-carrier protein] + NADH + H+ (R01403, EC 1.3.1.9). Catalysed by enoyl-[acyl-carrier protein] reductase I: fabI; enoyl-[acyl-carrier protein] reductase II: NCTC10568_00565.
  trans-2,3-Dehydroacyl-[acyl-carrier protein] <=> Acyl-[acyl-carrier protein]. Acyl-[acyl-carrier protein] + NADP+ <=> trans-2,3-Dehydroacyl-[acyl-carrier protein] + NADPH + H+ (R01404, EC 1.3.1.10). Catalysed by enoyl-[acyl-carrier protein] reductase I: fabI.
  Hexadecanoyl-[acp] + Malonyl-[acyl-carrier protein] => 3-Oxostearoyl-[acp]. Hexadecanoyl-[acp] + Malonyl-[acyl-carrier protein] <=> 3-Oxostearoyl-[acp] + Acyl-carrier protein + CO2 (R07762, EC 2.3.1.41). Catalysed by 3-oxoacyl-[acyl-carrier-protein] synthase I: fabB.
  3-Oxostearoyl-[acp] <=> (3R)-3-Hydroxyoctadecanoyl-[acyl-carrier protein]. 3-Oxostearoyl-[acp] + NADPH + H+ <=> (3R)-3-Hydroxyoctadecanoyl-[acyl-carrier protein] + NADP+ (R07763, EC 1.1.1.100). Catalysed by 3-oxoacyl-[acyl-carrier protein] reductase: fabG_2.
  (3R)-3-Hydroxyoctadecanoyl-[acyl-carrier protein] <=> (2E)-Octadecenoyl-[acp]. (3R)-3-Hydroxyoctadecanoyl-[acyl-carrier protein] <=> (2E)-Octadecenoyl-[acp] + H2O (R07764, EC 2.3.1.-, 4.2.1.-). Catalysed by 3-hydroxyacyl-[acyl-carrier-protein] dehydratase: fabZ.
  (2E)-Octadecenoyl-[acp] <=> Octadecanoyl-[acyl-carrier protein]. (2E)-Octadecenoyl-[acp] + NADH + H+ <=> Octadecanoyl-[acyl-carrier protein] + NAD+ (R07765, EC 1.3.1.9). Catalysed by enoyl-[acyl-carrier protein] reductase I: fabI; enoyl-[acyl-carrier protein] reductase II: NCTC10568_00565.
  trans-Dec-2-enoyl-[acp] <=> cis-Dec-3-enoyl-[acp] (R07639, EC 5.3.3.14). Catalysed by 3-hydroxyacyl-[acyl-carrier protein] dehydratase / trans-2-decenoyl-[acyl-carrier protein] isomerase: fabA.
  Long-chain fatty acid => Long-chain acyl-CoA. ATP + Long-chain fatty acid + CoA <=> AMP + Diphosphate + Long-chain acyl-CoA (R00390, EC 6.2.1.3). Catalysed by long-chain-fatty-acid---CoA ligase: lcfA, fAA1.

Compounds on the reference map, across all species
Acetyl-CoA; Malonyl-CoA; Palmitoyl-CoA; Acyl-[acyl-carrier protein]; Acyl-carrier protein; Hexadecanoic acid; Malonate; Long-chain fatty acid; 3-Oxoacyl-[acyl-carrier protein]; trans-2,3-Dehydroacyl-[acyl-carrier protein]; (9Z)-Octadecenoic acid; Oleoyl-[acyl-carrier protein]; Malonyl-[acyl-carrier protein]; (3R)-3-Hydroxyacyl-[acyl-carrier protein]; Octadecanoic acid; Decanoic acid; Dodecanoic acid; Long-chain acyl-CoA; Acetyl-[acyl-carrier protein]; Octadecanoyl-[acyl-carrier protein]; cis-Dec-3-enoyl-[acp]; But-2-enoyl-[acyl-carrier protein]; (3R)-3-Hydroxybutanoyl-[acyl-carrier protein]; (3R)-3-Hydroxydecanoyl-[acyl-carrier protein]; (3R)-3-Hydroxyoctanoyl-[acyl-carrier protein]; (3R)-3-Hydroxypalmitoyl-[acyl-carrier protein]; (3R)-3-Hydroxytetradecanoyl-[acyl-carrier protein]; Dodecanoyl-[acyl-carrier protein]; Acetoacetyl-[acp]; Butyryl-[acp]; 3-Oxohexanoyl-[acp]; (3R)-3-Hydroxyhexanoyl-[acyl-carrier protein]; trans-Hex-2-enoyl-[acp]; Hexanoyl-[acp]; 3-Oxooctanoyl-[acp]; trans-Oct-2-enoyl-[acp]; Octanoyl-[acp]; 3-Oxodecanoyl-[acp]; trans-Dec-2-enoyl-[acp]; Decanoyl-[acp]; 3-Oxododecanoyl-[acp]; (3R)-3-Hydroxydodecanoyl-[acyl-carrier protein]; trans-Dodec-2-enoyl-[acp]; 3-Oxotetradecanoyl-[acp]; trans-Tetradec-2-enoyl-[acp]; Tetradecanoyl-[acp]; 3-Oxohexadecanoyl-[acp]; trans-Hexadec-2-enoyl-[acp]; Hexadecanoyl-[acp]; Octanoic acid; Tetradecanoic acid; (9Z)-Hexadecenoic acid; 3-Oxostearoyl-[acp]; (3R)-3-Hydroxyoctadecanoyl-[acyl-carrier protein]; (2E)-Octadecenoyl-[acp]; Hexadecenoyl-[acyl-carrier protein]; Long-chain acyl-[acyl-carrier protein]; n-7 Unsaturated acyl-[acyl-carrier protein]

This pathway is Fatty acid biosynthesis - Actinobacillus lignieresii.
KEGG pathway alig00061
Class: Metabolism > Lipid metabolism

Modules complete in this genome
  beta-Oxidation, acyl-CoA synthesis (M00086)
  Fatty acid biosynthesis, initiation (M00082)
  Fatty acid biosynthesis, elongation (M00083)

Related pathways
  Citrate cycle (TCA cycle); Fatty acid degradation; beta-Alanine metabolism; Glycerolipid metabolism; Glycerophospholipid metabolism; Pyruvate metabolism; Lipoic acid metabolism
